Pyruvate fermentation to lactate in Beauveria bassiana ARSEF 2860

Class: Fermentation. Proteins placed by automatic annotation (unreviewed entries).

Sub-pathway: (S)-lactate from pyruvate
Step 1 of 1: L-lactate dehydrogenase (EC 1.1.1.27). Genes: BBA_03819 (J4WAV0)
  (S)-lactate + NAD(+) = pyruvate + NADH + H(+) [RHEA:23444]
